Organism: Caenorhabditis remanei. Proteins placed by automatic annotation (unreviewed entries).

Sub-pathway: L-histidine from 5-phospho-alpha-D-ribose 1-diphosphate
Step 4 of 9: 1-(5-phosphoribosyl)-5-[(5-phosphoribosylamino)methylideneamino]imidazole-4-carboxamide isomerase (EC 5.3.1.16). Genes: CRE_02791 (E3NW66)
  1-(5-phospho-beta-D-ribosyl)-5-[(5-phospho-beta-D-ribosylamino)methylideneamino]imidazole-4-carboxamide = 5-[(5-phospho-1-deoxy-D-ribulos-1-ylimino)methylamino]-1-(5-phospho-beta-D-ribosyl)imidazole-4-carboxamide [RHEA:15469]
Step 5 of 9: imidazole glycerol-phosphate synthase (EC 4.3.2.10). Genes: CRE_23297 (E3NX26)
  5-[(5-phospho-1-deoxy-D-ribulos-1-ylimino)methylamino]-1-(5-phospho-beta-D-ribosyl)imidazole-4-carboxamide + L-glutamine = D-erythro-1-(imidazol-4-yl)glycerol 3-phosphate + 5-amino-1-(5-phospho-beta-D-ribosyl)imidazole-4-carboxamide + L-glutamate + H(+) [RHEA:24793]

Pathway: L-histidine biosynthesis (amino-acid biosynthesis) in Caenorhabditis remanei.
